Pyridoxal 5'-phosphate biosynthesis in Streptomyces stelliscabiei

Class: Cofactor biosynthesis. Proteins placed by automatic annotation (unreviewed entries).

Member: pyridoxal 5'-phosphate synthase (glutamine hydrolyzing) (EC 4.3.3.6). Genes: pdxS (H4687_001859, A0A8I0TNI2)
  aldehydo-D-ribose 5-phosphate + D-glyceraldehyde 3-phosphate + L-glutamine = pyridoxal 5'-phosphate + L-glutamate + phosphate + 3 H2O + H(+) [RHEA:31507]
Member: pyridoxal 5'-phosphate synthase (glutamine hydrolyzing) (EC 4.3.3.6); glutaminase (EC 3.5.1.2). Genes: pdxT (H4687_001858, A0A8I0TPL7)
  aldehydo-D-ribose 5-phosphate + D-glyceraldehyde 3-phosphate + L-glutamine = pyridoxal 5'-phosphate + L-glutamate + phosphate + 3 H2O + H(+) [RHEA:31507]
  L-glutamine + H2O = L-glutamate + NH4(+) [RHEA:15889]
